EMBL GEMs Streptomyces specialis type strain GW41 1564: Folate Metabolism
Organism: Streptomyces specialis type strain GW41 1564
14 reactions and 13 genes.
The model file names no subsystems; reactions are grouped by the subsystem or pathway that their identifiers have in BiGG, VMH, KEGG or MetaCyc, so a group may be only a fragment of its pathway.

1. Glycolaldehyde dehydrogenase (GCALDD), EC 1.2.1.21
   Glycolaldehyde + H2O + NAD+ => Glycolate + 2 H+ + NADH  (cytosol)
   Genes: WP_059006501.1 or WP_059008848.1 or WP_059013089.1

2. 2-amino-4-hydroxy-6-hydroxymethyldihydropteridine diphosphokinase (HPPK)
   ATP + 2 Amino 4 hydroxy 6 hydroxymethyl 7 8 dihydropteridine => AMP + H+ + 2 Amino 4 hydroxy 6 hydroxymethyl 7 8 dihydropteridine diphosphate  (cytosol)
   Genes: WP_059010768.1

3. Dihydropteroate synthase (FOLD3), EC 2.5.1.15
   4-Aminobenzoate + 2 Amino 4 hydroxy 6 hydroxymethyl 7 8 dihydropteridine diphosphate => Dihydropteroate + Diphosphate  (cytosol)
   Genes: WP_059010768.1 or WP_059010968.1 or WP_059013210.1

4. Aminomethyltransferase (FOMETRi), EC 2.1.2.10
   5-Formyltetrahydrofolate + H+ => H2O + 5,10-Methenyltetrahydrofolate  (cytosol)
   Genes: WP_059011847.1 or WP_079031899.1

5. Methenyltetrahydrofolate cyclohydrolase (MTHFC), EC 3.5.4.9
   H2O + 5,10-Methenyltetrahydrofolate <=> 10-Formyltetrahydrofolate + H+  (cytosol)
   Genes: WP_059013004.1

6. Formyltetrahydrofolate deformylase (FTHFD), EC 3.5.1.10
   10-Formyltetrahydrofolate + H2O => Formate + H+ + 5,6,7,8-Tetrahydrofolate  (cytosol)
   Genes: WP_059006127.1

7. Glycine Cleavage System (GLYCL), EC 2.1.2.10
   Glycine + NAD+ + 5,6,7,8-Tetrahydrofolate => CO2 + 5,10-Methylenetetrahydrofolate + NADH + Ammonium  (cytosol)
   Genes: WP_059011849.1

8. Methylenetetrahydrofolate dehydrogenase (NADP) (MTHFD), EC 1.5.1.5
   5,10-Methylenetetrahydrofolate + NADP+ <=> 5,10-Methenyltetrahydrofolate + NADPH  (cytosol)
   Genes: WP_059013004.1

9. Tetrahydrofolate aminomethyltransferase (THFAT), EC 2.1.2.10
   H2O + 5,10-Methenyltetrahydrofolate => 5-Formyltetrahydrofolate + H+  (cytosol)

10. 5 formethyltetrahydrofolate cyclo ligase (FTHFCL), EC 6.3.3.2
   5-Formyltetrahydrofolate + ATP => ADP + 5,10-Methenyltetrahydrofolate + Phosphate  (cytosol)
   Genes: WP_079031899.1

11. Methylenetetrahydrofolate dehydrogenase  NAD (MTHFD2i), EC 1.5.1.15
   5,10-Methylenetetrahydrofolate + NAD+ => 5,10-Methenyltetrahydrofolate + NADH  (cytosol)
   Genes: WP_059005869.1 or WP_059013004.1

12. 5,10-methylenetetrahydrofolate reductase (NADH) (MTHFR2), EC 1.5.1.20
   2 H+ + 5,10-Methylenetetrahydrofolate + NADH => 5-Methyltetrahydrofolate + NAD+  (cytosol)
   Genes: WP_059009073.1

13. 5,10-methylenetetrahydrofolate reductase (NADH) (MTHFR2_1), EC 1.5.1.20
   H+ + 5,10-Methylenetetrahydrofolate + NADH => 5-Methyltetrahydrofolate + NAD+  (cytosol)
   Genes: WP_059009073.1

14. 5 10 methylenetetrahydrofolatereductase  NADPH (MTHFR3), EC 1.5.1.20
   2 H+ + 5,10-Methylenetetrahydrofolate + NADPH => 5-Methyltetrahydrofolate + NADP+  (cytosol)
   Genes: WP_059009073.1